# Proteasome - Lupinus angustifolius (narrow-leaved blue lupine)
KEGG pathway lang03050
Organism: Lupinus angustifolius (narrow-leaved blue lupine) (Eukaryotes > Plants > Eudicots > Pea family)
Derived from the reference map by orthology, which does not show that the pathway is active here.
Class: Genetic Information Processing > Folding, sorting and degradation

The proteasome is a protein-destroying apparatus involved in many essential cellular functions, such as regulation of cell cycle, cell differentiation, signal transduction pathways, antigen processing for appropriate immune responses, stress signaling, inflammatory responses, and apoptosis. It is capable of degrading a variety of cellular proteins in a rapid and timely fashion and most substrate proteins are modified by ubiquitin before their degradation by the proteasome. The proteasome is a large protein complex consisting of a proteolytic core called the 20S particle and ancillary factors that regulate its activity in various ways. The most common form is the 26S proteasome containing one 20S core particle and two 19S regulatory particles that enable the proteasome to degrade ubiquitinated proteins by an ATP-dependent mechanism. Another form is the immunoproteasome containing two 11S regulatory particles, PA28 alpha and PA28 beta, which are induced by interferon gamma under the conditions of intensified immune response. Other regulatory particles include PA28 gamma and PA200. Although PA28 gamma also belongs to a family of activators of the 20S proteasome, it is localized within the nucleus and forms a homoheptamer. PA28 gamma has been implicated in the regulation of cell cycle progression and apoptosis. PA200 has been identified as a large nuclear protein that stimulates proteasomal hydrolysis of peptides.

## Genes
109352121: probable 26S proteasome non-ATPase regulatory subunit 3 [K03033]
109354911: probable 26S proteasome non-ATPase regulatory subunit 3 [K03033]
109341530: probable 26S proteasome non-ATPase regulatory subunit 3 [K03033]
109339549: probable 26S proteasome regulatory subunit p27 [K06693]
109362158: 26S proteasome non-ATPase regulatory subunit 12 homolog A-like [K03035]
109361571: 26S proteasome non-ATPase regulatory subunit 12 homolog A-like [K03035]
109328574: 26S proteasome non-ATPase regulatory subunit 11 homolog [K03036]
109326713: 26S proteasome non-ATPase regulatory subunit 11 homolog [K03036]
109344188: 26S proteasome non-ATPase regulatory subunit 11 homolog [K03036]
109340749: 26S proteasome non-ATPase regulatory subunit 6 homolog [K03037]
109362545: 26S proteasome non-ATPase regulatory subunit 6 homolog [K03037]
109341514: 26S proteasome non-ATPase regulatory subunit 6 homolog [K03037]
109345079: 26S proteasome non-ATPase regulatory subunit 7 homolog A [K03038]
109337955: 26S proteasome non-ATPase regulatory subunit 7 homolog A-like [K03038]
109333220: 26S proteasome non-ATPase regulatory subunit 13 homolog A [K03039]
109349064: 26S proteasome non-ATPase regulatory subunit 13 homolog B [K03039]
109331553: 26S proteasome non-ATPase regulatory subunit 13 homolog A-like [K03039]
109347648: 26S proteasome non-ATPase regulatory subunit 14 homolog [K03030]
109345239: 26S proteasome non-ATPase regulatory subunit 14 homolog [K03030]
109338752: 26S proteasome non-ATPase regulatory subunit 14 homolog [K03030]
109350938: 26S proteasome non-ATPase regulatory subunit 8 homolog A-like [K03031]
109362880: 26S proteasome non-ATPase regulatory subunit 8 homolog A-like [K03031]
109348748: 26S proteasome non-ATPase regulatory subunit 4 homolog [K03029]
109332961: 26S proteasome non-ATPase regulatory subunit 4 homolog [K03029]
109331064: 26S proteasome non-ATPase regulatory subunit 4 homolog [K03029]
109325585: 26S proteasome non-ATPase regulatory subunit 2 homolog A-like [K03028]
109355168: 26S proteasome non-ATPase regulatory subunit 2 homolog A-like [K03028]
109351844: 26S proteasome non-ATPase regulatory subunit 2 homolog A [K03028]
109331506: 26S proteasome non-ATPase regulatory subunit 1 homolog A-like [K03032]
109349717: 26S proteasome non-ATPase regulatory subunit 1 homolog A-like [K03032]
109343548: 26S proteasome non-ATPase regulatory subunit 1 homolog A-like [K03032]
109331873: 26S proteasome regulatory subunit RPN13-like [K06691]
109349881: 26S proteasome regulatory subunit RPN13-like [K06691]
109349880: 26S proteasome regulatory subunit RPN13-like [K06691]
109329486: 26S protease regulatory subunit 7-like [K03061]
109360835: 26S protease regulatory subunit 7 [K03061]
109345748: 26S protease regulatory subunit 7-like [K03061]
109356643: 26S protease regulatory subunit 7-like [K03061]
109332948: 26S protease regulatory subunit 7-like [K03061]
109333089: 26S proteasome regulatory subunit 4 homolog B-like [K03062]
109348429: 26S proteasome regulatory subunit 4 homolog A-like [K03062]
109337135: 26S proteasome regulatory subunit 4 homolog A-like [K03062]
109341606: 26S proteasome regulatory subunit 4 homolog A [K03062]
109360505: 26S proteasome regulatory subunit 4 homolog A-like [K03062]
109356610: 26S protease regulatory subunit 8 homolog A-like [K03066]
109351402: 26S protease regulatory subunit 8 homolog A [K03066]
109328627: 26S protease regulatory subunit 10B homolog A-like [K03064]
109326688: 26S protease regulatory subunit S10B homolog B [K03064]
109358768: 26S protease regulatory subunit S10B homolog B-like [K03064]
109343945: 26S protease regulatory subunit 10B homolog A [K03064]
109354918: 26S protease regulatory subunit 6A homolog B [K03065]
109329622: 26S protease regulatory subunit 6A homolog [K03065]
109360491: 26S protease regulatory subunit 6B homolog [K03063]
109330091: 26S protease regulatory subunit 6B homolog [K03063]
109334672: 26S protease regulatory subunit 6B homolog [K03063]
109338168: proteasome activator subunit 4-like [K06699]
109334293: proteasome activator subunit 4-like [K06699]
109355117: proteasome subunit alpha type-6-like [K02730; EC 3.4.25.1]
109325910: proteasome subunit alpha type-6 [K02730; EC 3.4.25.1]
109348005: proteasome subunit alpha type-2-A [K02726; EC 3.4.25.1]
109356725: proteasome subunit alpha type-2-A [K02726; EC 3.4.25.1]
109336508: proteasome subunit alpha type-4-A-like [K02728; EC 3.4.25.1]
109361762: proteasome subunit alpha type-4-A-like [K02728; EC 3.4.25.1]
109347299: proteasome subunit alpha type-4-A-like [K02728; EC 3.4.25.1]
109349793: proteasome subunit alpha type-4-A [K02728; EC 3.4.25.1]
109350178: proteasome subunit alpha type-7 [K02731; EC 3.4.25.1]
109332124: proteasome subunit alpha type-7-like [K02731; EC 3.4.25.1]
109336681: proteasome subunit alpha type-5 [K02729; EC 3.4.25.1]
109346576: proteasome subunit alpha type-5 [K02729; EC 3.4.25.1]
109347676: proteasome subunit alpha type-1-B-like [K02725; EC 3.4.25.1]
109343178: proteasome subunit alpha type-1-B-like [K02725; EC 3.4.25.1]
109355569: proteasome subunit alpha type-3 [K02727; EC 3.4.25.1]
109347446: proteasome subunit alpha type-3-like [K02727; EC 3.4.25.1]
109335140: proteasome subunit alpha type-3-like [K02727; EC 3.4.25.1]
109344183: proteasome subunit beta type-6-like [K02738; EC 3.4.25.1]
109328390: proteasome subunit beta type-6 [K02738; EC 3.4.25.1]
109355959: proteasome subunit beta type-7-B-like [K02739; EC 3.4.25.1]
109354848: proteasome subunit beta type-7-B-like [K02739; EC 3.4.25.1]
109329849: proteasome subunit beta type-7-B [K02739; EC 3.4.25.1]
109353276: proteasome subunit beta type-7-B-like [K02739; EC 3.4.25.1]
109344311: proteasome subunit beta type-3-A [K02735; EC 3.4.25.1]
109358319: proteasome subunit beta type-3-A-like [K02735; EC 3.4.25.1]
109348551: proteasome subunit beta type-2-A [K02734; EC 3.4.25.1]
109361978: proteasome subunit beta type-5-B [K02737; EC 3.4.25.1]
109357964: proteasome subunit beta type-5-like [K02737; EC 3.4.25.1]
109350466: proteasome subunit beta type-1 [K02732; EC 3.4.25.1]
109350476: proteasome subunit beta type-1 [K02732; EC 3.4.25.1]
109340402: proteasome subunit beta type-1-like [K02732; EC 3.4.25.1]
109351636: proteasome subunit beta type-4-like [K02736; EC 3.4.25.1]
109355339: proteasome subunit beta type-4 [K02736; EC 3.4.25.1]
109363353: proteasome subunit beta type-4-like [K02736; EC 3.4.25.1]
109329396: proteasome subunit beta type-4-like [K02736; EC 3.4.25.1]
109352607: probable proteasome inhibitor [K06700]
109359297: probable proteasome inhibitor [K06700]
109332875: cyclin-B1-2-like [K11599]
109353641: cyclin-B1-2-like [K11599]
109331187: cyclin-B1-2-like [K11599]
